Organism: Chondrus crispus
Source: MapMan bin assignment (Mercator4 X4, Ensembl Plants 39)

Genes assigned to this bin (1):
- CHC_T00008429001 (magnesium chelatase subunits I and D)

MapMan bin: Coenzyme metabolism > tetrapyrrol biosynthesis > chlorophyll metabolism > magnesium-chelatase complex > CHL-D component
Identifier: 7.12.6.1.1
Parent bin: Coenzyme metabolism > tetrapyrrol biosynthesis > chlorophyll metabolism > magnesium-chelatase complex
